Organism: Rattus norvegicus (translated from human by orthology)
Modification: phosphorylation
Evidence: text mining, prediction, high-throughput screens or automatic expansion of pathway diagrams; not curated as such by hand; the effect may be indirect

Proteins and sites reported downstream:
1. Nf2: Ser514 [REACH; PMID 11943472]

Upstream protein: Mcf2